A KEGG organism pathway
Organism: Pantoea rwandensis (Prokaryotes > Bacteria > Enterobacteria > Pantoea)
Projected from a reference pathway through KEGG orthologs, so not all of it need apply to this organism.

Genes:
  LH22_17365: heat shock protein 90 [K04079]
  LH22_05285: tRNA-Met [K14230]
  LH22_06785: tRNA-Met [K14230]
  LH22_06790: tRNA-Met [K14230]
  LH22_06795: tRNA-Met [K14230]
  LH22_16770: tRNA-Met [K14230]
  LH22_16790: tRNA-Met [K14230]
  LH22_19725: tRNA-Met [K14230]
  dnaK (LH22_19120): molecular chaperone DnaK [K04043]
  groEL (LH22_20080): molecular chaperone GroEL [K04077; EC 5.6.1.7]
  LH22_11010: transporter [K07232; EC 4.3.2.7]

The pathway described above: Integrated stress response (ISR) signaling pathway - Pantoea rwandensis
KEGG pathway kln04156
Class: Cellular Processes > Cell growth and death
